1,4-dihydroxy-2-naphthoate biosynthesis in Nonomuraea jiangxiensis

Class: Quinol/quinone metabolism. Proteins placed by automatic annotation (unreviewed entries).

Sub-pathway: 1,4-dihydroxy-2-naphthoate from chorismate
Step 2 of 7: 2-succinyl-5-enolpyruvyl-6-hydroxy-3-cyclohexene-1-carboxylic-acid synthase (EC 2.2.1.9). Genes: menD (SAMN05421869_105223, A0A1G8JYG7)
  isochorismate + 2-oxoglutarate + H(+) = 5-enolpyruvoyl-6-hydroxy-2-succinyl-cyclohex-3-ene-1-carboxylate + CO2 [RHEA:25593]
Step 4 of 7: o-succinylbenzoate synthase (EC 4.2.1.113). Genes: menC (SAMN05421869_105224, A0A1G8JYI3)
  (1R,6R)-6-hydroxy-2-succinyl-cyclohexa-2,4-diene-1-carboxylate = 2-succinylbenzoate + H2O [RHEA:10196]
Step 6 of 7: 1,4-dihydroxy-2-naphthoyl-CoA synthase (EC 4.1.3.36). Genes: menB (SAMN05421869_113175, A0A1G8Y5K2)
  2-succinylbenzoyl-CoA + H(+) = 1,4-dihydroxy-2-naphthoyl-CoA + H2O [RHEA:26562]

Not placed at a step:
Other members. Genes: SAMN05421869_11675 (A0A1G9C582)
